One subsystem of AGORA2 Treponema succinifaciens DSM 2489, a genome-scale metabolic model of Treponema succinifaciens DSM 2489, version 2.01: 12 reactions.

1. Hydroxybenzoate octaprenyltransferase, EC 2.5.1.39
   4-hydroxybenzoate + all-trans-Octaprenyl diphosphate → 3-Octaprenyl-4-hydroxybenzoate + Diphosphate  (cytosol)
   MetaNetX MNXR55621

2. Octaprenyl-hydroxybenzoate decarboxylase, EC 4.1.1.-
   3-Octaprenyl-4-hydroxybenzoate + H+ → 2-Octaprenylphenol + CO2  (cytosol)
   MetaNetX MNXR3978

3. 2-Octaprenylphenol hydroxylase (anaerobic)
   2-Octaprenylphenol + 2 ATP + 3 H2O + NAD+ → 2-Octaprenyl-6-hydroxyphenol + 2 ADP + 3 H+ + NADH + 2 phosphate  (cytosol)
   MetaNetX MNXR3981

4. 2-octaprenyl-6-hydroxyphenol methylase, EC 2.1.1.222, 2.1.1.64
   2-Octaprenyl-6-hydroxyphenol + S-Adenosyl-L-methionine → 2-Octaprenyl-6-methoxyphenol + S-Adenosyl-L-homocysteine + H+  (cytosol)
   MetaNetX MNXR3953

5. 2-octaprenyl-6-methoxyphenol hydroxylase (anaerobic), EC 1.14.13.-
   2-Octaprenyl-6-methoxyphenol + 2 ATP + 3 H2O + NAD+ → 2-Octaprenyl-6-methoxy-1,4-benzoquinol + 2 ADP + 3 H+ + NADH + 2 phosphate  (cytosol)

6. 2-Octaprenyl-6-methoxy-benzoquinol methylase, EC 2.1.1.201
   2-Octaprenyl-6-methoxy-1,4-benzoquinol + S-Adenosyl-L-methionine → 2-Octaprenyl-3-methyl-6-methoxy- 1,4-benzoquinol + S-Adenosyl-L-homocysteine + H+  (cytosol)
   MetaNetX MNXR69584

7. 2-Octaprenyl-3-methyl-6-methoxy-1,4-benzoquinol hydroxylase (anaerobic), EC 1.14.13.-
   2-Octaprenyl-3-methyl-6-methoxy- 1,4-benzoquinol + 2 ATP + 3 H2O + NAD+ → 2-Octaprenyl-3-methyl-5-hydroxy-6-methoxy-1,4-benzoquinol + 2 ADP + 3 H+ + NADH + 2 phosphate  (cytosol)
   MetaNetX MNXR69587

8. 3-Dimethylubiquinonol 3-methyltransferase, EC 2.1.1.64
   2-Octaprenyl-3-methyl-5-hydroxy-6-methoxy-1,4-benzoquinol + S-Adenosyl-L-methionine → S-Adenosyl-L-homocysteine + H+ + Ubiquinol-8  (cytosol)
   MetaNetX MNXR1632

9. S-adenosylmethione:2-demthylmenaquinone methyltransferase (menaquinone 7), reversed, EC 2.1.1.163
   S-Adenosyl-L-homocysteine + H+ + Menaquinone 7 → 2-Demethylmenaquinone 7 + S-Adenosyl-L-methionine  (cytosol)
   MetaNetX MNXR81103

10. 1,4-dihydroxy-2-naphthoate polyprenyltransferase, EC 2.5.1.74
   2-Demethylmenaquinone 7 + CO2 + NADH + Diphosphate → 1,4-Dihydroxy-2-naphthoate + all-trans-Heptaprenyl diphosphate + NAD+  (cytosol)
   MetaNetX MNXR79883

11. 1,4-dihydroxy-2-naphthoate octaprenyltransferase, EC 2.5.1.74
   1,4-Dihydroxy-2-naphthoate + H+ + all-trans-Octaprenyl diphosphate → 2-Demethylmenaquinol 8 + CO2 + Diphosphate  (cytosol)
   MetaNetX MNXR55224

12. S-adenosylmethione:2-demthylmenaquinole methyltransferase (menaquinone 8), EC 2.1.1.163
   2-Demethylmenaquinol 8 + S-Adenosyl-L-methionine → S-Adenosyl-L-homocysteine + H+ + Menaquinol 8  (cytosol)
   MetaNetX MNXR710

Subsystem: Ubiquinone and other terpenoid-quinone biosynthesis